Pathway: Quorum sensing - Turicibacter sp. H121
KEGG pathway tur02024
Organism: Turicibacter sp. H121 (Prokaryotes > Bacteria > other Bacillota > Turicibacter)
Derived from the reference map by orthology, which does not show that the pathway is active here.
Class: Cellular Processes > Cellular community - prokaryotes

## Interactions and regulation (reference wiring, genes placed by orthology)
  Key: -> activation, -| inhibition, => induced expression, =| repressed expression, --- binding, -+- dissociation, ..> indirect effect, -/- lost interaction, ... state change.
  Oxygen -> AT726_11295 [ciaH]
  AT726_04160 [luxS] is linked to R-THMF (relation type not given)
  AT726_08005 [nisK] -> AT726_08000 [nisR] (phosphorylation)
  AT726_08000 [nisR] => AT726_08005 [nisK]; AT726_08000 [nisR]

## Genes
  AT726_04160: S-ribosylhomocysteinase [K07173; EC 4.4.1.21]
  AT726_08355: MBL fold metallo-hydrolase [K13075; EC 3.1.1.81]
  AT726_08440: accessory regulator [K07813]
  AT726_11295: histidine kinase [K14982; EC 2.7.13.3]
  AT726_03055: ABC transporter substrate-binding protein [K15580]
  AT726_04415: ABC transporter substrate-binding protein [K15580]
  AT726_10695: ABC transporter substrate-binding protein [K15580]
  AT726_11475: ABC transporter substrate-binding protein [K15580]
  AT726_03050: peptide ABC transporter permease [K15581]
  AT726_04410: peptide ABC transporter permease [K15581]
  AT726_11480: ABC transporter permease [K15581]
  AT726_04405: peptide ABC transporter permease [K15582]
  AT726_03045: peptide ABC transporter permease [K15582]
  AT726_11485: peptide ABC transporter permease [K15582]
  AT726_04400: peptide ABC transporter ATP-binding protein [K15583]
  AT726_03040: peptide ABC transporter ATP-binding protein [K15583]
  AT726_11490: oligopeptide transport ATP-binding protein AmiE [K15583]
  AT726_04395: peptide ABC transporter ATP-binding protein [K10823]
  AT726_03035: peptide ABC transporter ATP-binding protein [K10823]
  AT726_11495: peptide ABC transporter ATP-binding protein [K10823]
  AT726_05050: stage III sporulation protein J [K03217]
  AT726_05055: stage III sporulation protein J [K03217]
  AT726_06595: preprotein translocase subunit SecE [K03073]
  AT726_07740: preprotein translocase subunit SecG [K03075]
  AT726_06765: preprotein translocase subunit SecY [K03076]
  AT726_01945: preprotein translocase subunit YajC [K03210]
  AT726_04170: preprotein translocase subunit SecA [K03070; EC 7.4.2.8]
  AT726_01040: signal recognition particle-docking protein FtsY [K03110]
  AT726_01030: signal recognition particle [K03106; EC 3.6.5.4]
  AT726_11570: sporulation transcription factor Spo0A [K07699]
  AT726_10445: hypothetical protein [K20480]
  AT726_08005: histidine kinase [K20487; EC 2.7.13.3]
  AT726_08000: two-component system response regulator [K20488]
